Pathway: Integrated stress response (ISR) signaling pathway - Devosia rhizoryzae
KEGG pathway drh04156
Organism: Devosia rhizoryzae (Prokaryotes > Bacteria > Alphaproteobacteria > Devosia)
Derived from the reference map by orthology, which does not show that the pathway is active here.
Class: Cellular Processes > Cell growth and death

Genes
  JI748_00055: tRNA-Met [K14230]
  JI748_01155: tRNA-Met [K14230]
  JI748_03585: tRNA-Ile [K14230]
  dnaK (JI748_15280): molecular chaperone DnaK [K04043]
  groL (JI748_10605): chaperonin GroEL [K04077; EC 5.6.1.7]
  JI748_16890: gamma-glutamylcyclotransferase [K07232; EC 4.3.2.7]
  JI748_16930: gamma-glutamylcyclotransferase [K07232; EC 4.3.2.7]
